Pectin degradation in Colletotrichum graminicola M1.001

Class: Glycan metabolism. Proteins placed by automatic annotation (unreviewed entries).

Sub-pathway: 2-dehydro-3-deoxy-D-gluconate from pectin
Step 1 of 5: pectinesterase (EC 3.1.1.11). Genes: GLRG_04104 (E3QDM2), GLRG_10770 (E3QXS5)
  [(1->4)-alpha-D-galacturonosyl methyl ester](n) + n H2O = [(1->4)-alpha-D-galacturonosyl](n) + n methanol + n H(+) [RHEA:22380]

Not placed at a step:
Other members. Genes: GLRG_02404 (E3Q6U6)
